Organism: Eragrostis curvula
Source: MapMan bin assignment (PLAZA 5.0)

Genes assigned to this bin (4):
EJB05_16952, EJB05_17514, EJB05_36511, EJB05_52026

MapMan bin: Protein biosynthesis > ribosome biogenesis > large ribosomal subunit (LSU) > LSU proteome > component RPL18a
Identifier: 17.1.2.1.19
Parent bin: Protein biosynthesis > ribosome biogenesis > large ribosomal subunit (LSU) > LSU proteome
